One subsystem of KBase model GCF_000183665.1, a genome-scale metabolic model of Candidatus Liberibacter solanacearum CLso-ZC1: 5 reactions and 1 gene.
The model file names no subsystems; reactions are grouped by the subsystem or pathway that their identifiers have in BiGG, VMH, KEGG or MetaCyc, so a group may be only a fragment of its pathway.

1. L-Cysteine hydrogen-sulfide-lyase (deaminating; pyruvate-forming), EC 4.1.99.1, 4.4.1.1, 4.4.1.28
   NH3 + Pyruvate + H+ + H2S -> H2O + L-Cysteine  (cytosol)

2. Acetyl-CoA:L-homoserine O-acetyltransferase, EC 2.3.1.31
   Acetyl-CoA + L-Homoserine -> CoA + O-Acetyl-L-homoserine  (cytosol)

3. O-acetyl-L-homoserine:hydrogen sulfide S-(3-amino-3-carboxypropyl)transferase, EC 2.5.1.49, 4.2.99.10
   H2S + O-Acetyl-L-homoserine -> Acetate + Homocysteine  (cytosol)

4. 5-Methyltetrahydrofolate:L-homocysteine S-methyltransferase, EC 2.1.1.13
   Homocysteine + 5-Methyltetrahydrofolate -> L-Methionine + Tetrahydrofolate  (cytosol)

5. ATP:L-methionine S-adenosyltransferase, EC 2.5.1.6
   H2O + ATP + L-Methionine -> Phosphate + PPi + S-Adenosyl-L-methionine + H+  (cytosol)
   Genes: metK

Subsystem: Cysteine and methionine metabolism